Urea cycle in Raoultella ornithinolytica 10 5246
Subsystem of AGORA2 Raoultella ornithinolytica 10 5246, a genome-scale metabolic model of Raoultella ornithinolytica 10 5246, version 2.01. It holds 7 reactions and 9 genes.

1. N-acetylglutamate synthase (ACGS), EC 2.3.1.1
   Acetyl-CoA + L-glutamate → N-acetyl-L-glutamate(2-) + CoA + H+  (cytosol)
   Genes: 883121.3.3977_1.peg

2. Acetylornithine deacetylase, reversible (ACODAr), EC 3.5.1.14, 3.5.1.16
   N(2)-acetyl-L-ornithine + H2O ⇌ Acetate + Ornithine  (cytosol)
   Genes: 883121.3.1896_10.peg or 883121.3.2053_10.peg or 883121.3.4526_8.peg or 883121.3.4602_14.peg

3. ornithine carbamoyltransferase (OCBT), EC 2.1.3.3
   Carbamoyl phosphate + Ornithine ⇌ L-citrulline + H+ + phosphate  (cytosol)
   Genes: 883121.3.381_21.peg

4. Ornithine Decarboxylase (ORNDC), EC 4.1.1.17
   H+ + Ornithine → CO2 + Putrescine  (cytosol)
   Genes: HMPREF9690_RS05760

5. Spermidine Synthase (SPMS), EC 2.5.1.16
   S-Adenosylmethioninamine + Putrescine → 5-Methylthioadenosine + H+ + Spermidine  (cytosol)
   Genes: HMPREF9690_RS22505

6. N-acetyl-g-glutamyl-phosphate reductase (AGPR), EC 1.2.1.38
   2-acetamido-5-oxopentanoate + NADP+ + phosphate ⇌ N-acetyl-L-gamma-glutamyl phosphate(3-) + H+ + NADPH  (cytosol)
   Genes: 883121.3.5051_5.peg

7. L-Glutamate 5-Semialdehyde Dehydratase (Spontaneous) (G5SADs)
   L-Glutamate 5-semialdehyde → 1-Pyrroline-5-carboxylate + H2O + H+  (cytosol)